5-aminoimidazole ribonucleotide biosynthesis II in Ectocarpus subulatus
Subsystem of phaeogem Ectocarpus subulatus, a genome-scale metabolic model of Ectocarpus subulatus. It holds 4 reactions and 28 genes.

1. phosphoribosylamine-glycine ligase
   5-phospho-β-D-ribosylamine + ATP + glycine -> H+ + ADP + phosphate + N1-(5-phospho-β-D-ribosyl)glycinamide  (cytosol)
   Genes: (EsuBft35_25) or (EsuBft43_15) or (EsuBft96_27) or (EsuBft1264_5 and EsuBft562_10) or (EsuBft1139_5)

2. phosphoribosylformylglycinamidine cyclo-ligase
   ATP + 2-(formamido)-N1-(5-phospho-β-D-ribosyl)acetamidine -> H+ + ADP + phosphate + 5-amino-1-(5-phospho-β-D-ribosyl)imidazole  (cytosol)
   Genes: (EsuBft96_27) or (EsuBft43_15) or (EsuBft35_25) or (EsuBft1264_5 and EsuBft562_10)

3. 5'-Phosphoribosylformylglycinamide:L-glutamine amido-ligase
   N2-formyl-N1-(5-phospho-β-D-ribosyl)glycinamide + ATP + L-glutamine + H2O -> H+ + L-glutamate + ADP + phosphate + 2-(formamido)-N1-(5-phospho-β-D-ribosyl)acetamidine  (cytosol)
   Genes: (EsuBft485_2) or (EsuBft263_26) or (EsuBft263_28) or (EsuBft263_27)

4. 5-Phosphoribosylamine:pyrophosphate phosphoribosyltransferase
   5-phospho-β-D-ribosylamine + diphosphate + L-glutamate <-> 5-phospho-α-D-ribose 1-diphosphate + L-glutamine + H2O  (cytosol)
   Genes: (EsuBft1955_2) or (EsuBft797_5) or (EsuBft2103_4) or (EsuBft690_5) or (EsuBft61_10) or (EsuBft627_8) or (EsuBft108_29) or (EsuBft108_29 and EsuBft108_28 and EsuBft3724_4 and EsuBft61_10 and EsuBft4416_3 and EsuBft3936_3 and EsuBft3936_2 and EsuBft3936_4 and EsuBft627_8 and EsuBft61_11 and EsuBft689_8 and EsuBft1307_3) or (EsuBft4416_2) or (EsuBft3724_4 and EsuBft61_10 and EsuBft4416_3 and EsuBft3936_3 and EsuBft3936_4) or (EsuBft627_8 and EsuBft689_8) or (EsuBft108_29 and EsuBft108_28 and EsuBft3724_4 and EsuBft61_10 and EsuBft4416_3 and EsuBft3936_3 and EsuBft3936_2 and EsuBft3936_4 and EsuBft61_11 and EsuBft1307_3) or (EsuBft689_8) or (EsuBft3936_4) or (EsuBft61_11 and EsuBft3936_2 and EsuBft1307_3) or (EsuBft1955_3)

Genes: EsuBft96_27, EsuBft43_15, EsuBft35_25, EsuBft1264_5, EsuBft562_10, EsuBft485_2, EsuBft263_26, EsuBft263_28, EsuBft263_27, EsuBft1139_5, EsuBft1955_2, EsuBft797_5, EsuBft2103_4, EsuBft690_5, EsuBft61_10, EsuBft627_8, EsuBft108_29, EsuBft108_28, EsuBft3724_4, EsuBft4416_3, EsuBft3936_3, EsuBft3936_2, EsuBft3936_4, EsuBft61_11, EsuBft689_8, EsuBft1307_3, EsuBft4416_2, EsuBft1955_3